Cysteine biosynthesis in Acidothermus cellulolyticus 11B ATCC 43068

Genome GCF_000015025.1 (Actinomycetota); 6 of 8 orthologous groups present.

- CysN, Sulfate adenylyltransferase large subunit (COG2895; EC 2.7.7.4): ACEL_RS08335 (WP_041835029.1, 423 aa)
  sulfate + ATP + H(+) = adenosine 5'-phosphosulfate + diphosphate
- CysC, Adenylylsulfate kinase (COG0529; EC 2.7.1.25): ACEL_RS08345 (WP_011720454.1, 229 aa)
  adenosine 5'-phosphosulfate + ATP = 3'-phosphoadenylyl sulfate + ADP + H(+)
- CysH, Phosphoadenylyl sulfate (PAPS) reductase (COG0175; EC 1.8.4.8): ACEL_RS08340 (WP_011720453.1, 328 aa), ACEL_RS10620 (WP_011720889.1, 256 aa)
  [thioredoxin]-disulfide + sulfite + adenosine 3',5'-bisphosphate + 2 H(+) = [thioredoxin]-dithiol + 3'-phosphoadenylyl sulfate
- CysI, Sulfite reductase beta subunit (hemoprotein) (COG0155; EC 1.8.1.2): ACEL_RS10625 (WP_011720890.1, 639 aa)
  hydrogen sulfide + 3 NADP(+) + 3 H2O = sulfite + 3 NADPH + 4 H(+)
- CysE, Serine acetyltransferase (COG1045; EC 2.3.1.30): ACEL_RS12810 (WP_011720775.1, 191 aa)
  L-serine + acetyl-CoA = O-acetyl-L-serine + CoA
- CysK, Cysteine synthase (COG0031; EC 2.5.1.47): ACEL_RS08700 (WP_011720522.1, 315 aa)
  O-acetyl-L-serine + hydrogen sulfide = L-cysteine + acetate
Not found in this genome: MET3 (COG2046), CysJ (COG0369)
